Pathway: Taurine and hypotaurine metabolism - Sphingomonas sanxanigenens
KEGG pathway ssan00430
Organism: Sphingomonas sanxanigenens (Prokaryotes > Bacteria > Alphaproteobacteria > Sphingomonas)
Genes are placed on KEGG's reference pathway by orthology. The organism may not use every step.
Class: Metabolism > Metabolism of other amino acids

## Phosphate acetyltransferase-acetate kinase pathway, acetyl-CoA => acetate (module M00579, complete in this genome)
Step 1: Acetyl-CoA <=> Acetyl phosphate. Acetyl-CoA + Orthophosphate <=> CoA + Acetyl phosphate (R00230, EC 2.3.1.8). Catalysed by phosphate acetyltransferase: NX02_02295, NX02_02725, NX02_09260, NX02_09555, NX02_20855, NX02_p1075.
Step 2: Acetyl phosphate <=> Acetate. ATP + Acetate <=> ADP + Acetyl phosphate (R00315, EC 2.7.2.1). Catalysed by acetate kinase: NX02_02290, NX02_02720, NX02_09255, NX02_09565, NX02_20860, NX02_p1070.

## Further reactions
* L-Glutamate => 2-Oxoglutarate. L-Glutamate + NAD+ + H2O <=> 2-Oxoglutarate + Ammonia + NADH + H+ (R00243, EC 1.4.1.2). Catalysed by glutamate dehydrogenase: NX02_23690.
* Taurine => 5-L-Glutamyl-taurine. (5-L-Glutamyl)-peptide + Taurine <=> Peptide + 5-L-Glutamyl-taurine (R01687, EC 2.3.2.2). Catalysed by gamma-glutamyltranspeptidase / glutathione hydrolase: NX02_11345, NX02_18895, NX02_19025, NX02_24665.
* L-Alanine <=> Pyruvate. L-Alanine + NAD+ + H2O <=> Pyruvate + Ammonia + NADH + H+ (R00396, EC 1.4.1.1). Catalysed by alanine dehydrogenase: NX02_07275.

## Modules complete in this genome
* Phosphate acetyltransferase-acetate kinase pathway, acetyl-CoA => acetate (M00579)
